# Riboflavin metabolism - Qipengyuania citrea
KEGG pathway qci00740
Organism: Qipengyuania citrea (Prokaryotes > Bacteria > Alphaproteobacteria > Qipengyuania)
The steps and any description are KEGG's general ones. This genome's genes are matched to them by orthology.
Class: Metabolism > Metabolism of cofactors and vitamins

Riboflavin biosynthesis, plants and bacteria, GTP => riboflavin/FMN/FAD (module M00125, partly present)
1) GTP => 2,5-Diamino-6-(5-phospho-D-ribosylamino)pyrimidin-4(3H)-one. GTP + 4 H2O <=> Formate + 2,5-Diamino-6-(5-phospho-D-ribosylamino)pyrimidin-4(3H)-one + 2 Orthophosphate (R00425, EC 3.5.4.25). Catalysed by GTP cyclohydrolase II: ribA (NCF85_15405); 3,4-dihydroxy 2-butanone 4-phosphate synthase / GTP cyclohydrolase II: ribB (NCF85_05445).
2) 2,5-Diamino-6-(5-phospho-D-ribosylamino)pyrimidin-4(3H)-one => 5-Amino-6-(5'-phosphoribosylamino)uracil. 2,5-Diamino-6-(5-phospho-D-ribosylamino)pyrimidin-4(3H)-one + H2O <=> 5-Amino-6-(5'-phosphoribosylamino)uracil + Ammonia (R03459, EC 3.5.4.26). Catalysed by diaminohydroxyphosphoribosylaminopyrimidine deaminase / 5-amino-6-(5-phosphoribosylamino)uracil reductase: ribD (NCF85_10840).
3) 5-Amino-6-(5'-phosphoribosylamino)uracil => 5-Amino-6-(5'-phospho-D-ribitylamino)uracil. 5-Amino-6-(5'-phospho-D-ribitylamino)uracil + NADP+ <=> 5-Amino-6-(5'-phosphoribosylamino)uracil + NADPH + H+ (R03458, EC 1.1.1.193). Catalysed by diaminohydroxyphosphoribosylaminopyrimidine deaminase / 5-amino-6-(5-phosphoribosylamino)uracil reductase: ribD.
4) 5-Amino-6-(5'-phospho-D-ribitylamino)uracil => 5-Amino-6-(1-D-ribitylamino)uracil. Reaction R07280. No gene is listed for this step.
5) New starting compound: D-Ribulose 5-phosphate => L-3,4-Dihydroxybutan-2-one 4-phosphate. D-Ribulose 5-phosphate <=> L-3,4-Dihydroxybutan-2-one 4-phosphate + Formate (R07281, EC 4.1.99.12). Catalysed by 3,4-dihydroxy 2-butanone 4-phosphate synthase / GTP cyclohydrolase II: ribB.
6) 5-Amino-6-(1-D-ribitylamino)uracil + L-3,4-Dihydroxybutan-2-one 4-phosphate => 6,7-Dimethyl-8-(D-ribityl)lumazine. 5-Amino-6-(1-D-ribitylamino)uracil + L-3,4-Dihydroxybutan-2-one 4-phosphate <=> 6,7-Dimethyl-8-(D-ribityl)lumazine + 2 H2O + Orthophosphate (R04457, EC 2.5.1.78). Catalysed by 6,7-dimethyl-8-ribityllumazine synthase: ribH (NCF85_05440).
7) 6,7-Dimethyl-8-(D-ribityl)lumazine => Riboflavin. 2 6,7-Dimethyl-8-(D-ribityl)lumazine <=> Riboflavin + 5-Amino-6-(1-D-ribitylamino)uracil (R00066, EC 2.5.1.9). Catalysed by riboflavin synthase: NCF85_10845.
8) Riboflavin => FMN. ATP + Riboflavin <=> ADP + FMN (R00549, EC 2.7.1.26). Catalysed by riboflavin kinase / FMN adenylyltransferase: NCF85_14335.
9) FMN => FAD. ATP + FMN <=> Diphosphate + FAD (R00161, EC 2.7.7.2). Catalysed by riboflavin kinase / FMN adenylyltransferase: NCF85_14335.

Further reactions
- Dimethylallyl diphosphate => Dimethylallyl phosphate. Dimethylallyl diphosphate + H2O <=> Dimethylallyl phosphate + Orthophosphate (R12896, EC 3.6.1.-). Catalysed by ADP-ribose diphosphatase: NCF85_09605.
